# Carbohydrate metabolism > starch metabolism > biosynthesis

Organism: Prasinoderma coloniale
Source: MapMan bin assignment (PLAZA 5.0)

Carbohydrate metabolism > starch metabolism > biosynthesis > ADP-glucose pyrophosphorylase (3):
PRCOL_00002756, PRCOL_00004697, PRCOL_00002794

Carbohydrate metabolism > starch metabolism > biosynthesis > starch synthase activities (6):
PRCOL_00000831, PRCOL_00002406, PRCOL_00002606, PRCOL_00004329, PRCOL_00006347, PRCOL_00006594

Carbohydrate metabolism > starch metabolism > biosynthesis > starch branching enzyme (3):
PRCOL_00006280, PRCOL_00006967, PRCOL_00006156

Identifier: 3.2.2
Parent bin: Carbohydrate metabolism > starch metabolism
Child terms with annotated genes: Carbohydrate metabolism > starch metabolism > biosynthesis > ADP-glucose pyrophosphorylase (3); Carbohydrate metabolism > starch metabolism > biosynthesis > starch synthase activities (6); Carbohydrate metabolism > starch metabolism > biosynthesis > starch branching enzyme (3)
